GMP biosynthesis in Pandoraea eparura

Class: Purine metabolism. Proteins placed by automatic annotation (unreviewed entries).

Sub-pathway: GMP from XMP (L-Gln route)
Step 1 of 1: GMP synthase (glutamine-hydrolyzing) (EC 6.3.5.2). Genes: guaA (PEP31012_03390, A0A5E4WLU2)
  XMP + L-glutamine + ATP + H2O = GMP + L-glutamate + AMP + diphosphate + 2 H(+) [RHEA:11680]
